A6IA62
Organism: Rattus norvegicus (translated from human by orthology)
Evidence: text mining, prediction, high-throughput screens or automatic expansion of pathway diagrams; not curated as such by hand
Identifier: A6IA62

Text-mined or predicted regulation:
- Transcription factors without a cited paper, each regulates transcription of A6IA62: A6IHU9, Fos, Foxa1, Gata3, Tfap2c, Tp53 [PAZAR, DoRothEA confidence D]